MapMan bin: Protein modification > cysteine disulfide formation > chloroplast > protein disulfide isomerase (SCO2/CYO1)
Species: Carica papaya
Database: MapMan bin assignment (PLAZA 5.0)
Identifier: 18.12.2.3
Parent bin: Protein modification > cysteine disulfide formation > chloroplast

Genes assigned to this bin (1):
- Cpa.g.sc62.15
